# Cytoskeleton organisation > actin and tubulin folding > CCT chaperonin folding complex > subunit gamma (CCT3)

Organism: Chenopodium quinoa
Source: MapMan bin assignment (PLAZA 5.0)

Genes assigned to this bin (2):
- LOC110736676 (T-complex protein 1 subunit gamma)
- LOC110701342 (T-complex protein 1 subunit gamma-like)

Identifier: 20.3.1.3
Parent bin: Cytoskeleton organisation > actin and tubulin folding > CCT chaperonin folding complex
